UMP biosynthesis via de novo pathway in Pararhodobacter oceanensis

Class: Pyrimidine metabolism. Proteins placed by automatic annotation (unreviewed entries).

Sub-pathway: (S)-dihydroorotate from bicarbonate
Step 1 of 3: carbamoyl-phosphate synthase (glutamine-hydrolyzing) (EC 6.3.5.5); glutaminase (EC 3.5.1.2). Genes: carA (DDE20_03765, A0A2T8HYX9)
  hydrogencarbonate + L-glutamine + 2 ATP + H2O = carbamoyl phosphate + L-glutamate + 2 ADP + phosphate + 2 H(+) [RHEA:18633]
  L-glutamine + H2O = L-glutamate + NH4(+) [RHEA:15889]
Step 1 of 3: carbamoyl-phosphate synthase (glutamine-hydrolyzing) (EC 6.3.5.5); carbamoyl-phosphate synthase (ammonia) (EC 6.3.4.16). Genes: carB (DDE20_14020, A0A2T8HS10)
  hydrogencarbonate + L-glutamine + 2 ATP + H2O = carbamoyl phosphate + L-glutamate + 2 ADP + phosphate + 2 H(+) [RHEA:18633]
  hydrogencarbonate + NH4(+) + 2 ATP = carbamoyl phosphate + 2 ADP + phosphate + 2 H(+) [RHEA:18029]
Step 2 of 3: aspartate carbamoyltransferase (EC 2.1.3.2). Genes: pyrB (DDE20_02750, A0A2T8HYG6)
  carbamoyl phosphate + L-aspartate = N-carbamoyl-L-aspartate + phosphate + H(+) [RHEA:20013]
Step 3 of 3: dihydroorotase (EC 3.5.2.3). Genes: pyrC (DDE20_11320, A0A2T8HTK2)
  (S)-dihydroorotate + H2O = N-carbamoyl-L-aspartate + H(+) [RHEA:24296]

Sub-pathway: orotate from (S)-dihydroorotate (quinone route)
Step 1 of 1: dihydroorotate dehydrogenase (quinone) (EC 1.3.5.2). Genes: pyrD (DDE20_08295, A0A2T8HUJ9)
  (S)-dihydroorotate + a quinone = orotate + a quinol [RHEA:30187]

Sub-pathway: UMP from orotate
Step 1 of 2: orotate phosphoribosyltransferase (EC 2.4.2.10). Genes: pyrE (DDE20_02115, A0A2T8HZF8)
  orotidine 5'-phosphate + diphosphate = orotate + 5-phospho-alpha-D-ribose 1-diphosphate [RHEA:10380]
Step 2 of 2: orotidine-5'-phosphate decarboxylase (EC 4.1.1.23). Genes: pyrF (DDE20_05275, A0A2T8HW05)
  orotidine 5'-phosphate + H(+) = UMP + CO2 [RHEA:11596]

Not placed at a step:
Member. Genes: pyrD (DDE20_17230, A0A2T8HPY5)
  (S)-dihydroorotate + A = orotate + AH2 [RHEA:18073]
